(R)-mevalonate degradation in Flavobacterium fryxellicola

Class: Metabolic intermediate metabolism. Proteins placed by automatic annotation (unreviewed entries).

Sub-pathway: (S)-3-hydroxy-3-methylglutaryl-CoA from (R)-mevalonate
Step 1 of 1: hydroxymethylglutaryl-CoA reductase (EC 1.1.1.88). Genes: FBFR_15885 (A0A167U1G9)
  (R)-mevalonate + 2 NAD(+) + CoA = (3S)-3-hydroxy-3-methylglutaryl-CoA + 2 NADH + 2 H(+) [RHEA:14833]
